cobalamin salvage (eukaryotic)

Organism: Homo sapiens
Source: HumanCyc (gene list; steps from MetaCyc)
The source copy stores no step order; order and directions below are inferred from shared metabolites.

Steps:
1. 2 cob(II)alamin-[corrinoid adenosyltranferase] + a [reduced flavoprotein] => 2 cob(I)alamin-[corrinoid adenosyltranferase] + an [oxidized flavoprotein] + 2 H+ (RXN-19334; spontaneous)
   follows step 6
2. cob(I)alamin-[corrinoid adenosyltranferase] + ATP + H+ => adenosylcob(III)alamin-[corrinoid adenosyltranferase] + triphosphate (EC 2.5.1.17; COBALADENOSYLTRANS-RXN)
3. adenosylcob(III)alamin-[corrinoid adenosyltranferase] + an apo-methylmalonyl-CoA mutase + H+ => adenosylcobalamin-[methylmalonyl-CoA mutase] + a [corrinoid adenosyltransferase] (RXN-19364)
   enzyme: cob(I)alamin adenosyltransferase, encoded by MMAB; located in mitochondrion
4. cob(II)alamin-[CblC-CblD complex] + an apo-[methionine synthase] + H+ => cob(II)alamin-[methionine synthase] + a [cyanocobalamin reductase CblC] + a [cobalamin trafficking protein CblD] (RXN-19363)
   enzyme: cob(II)alamin transferase, encoded by MMADHC; located in mitochondrion, cytoplasm
   follows step 5
5. cob(II)alamin-[cyanocobalamin reductase CblC] + a [cobalamin trafficking protein CblD] => cob(II)alamin-[CblC-CblD complex] (RXN-19348)
   enzyme: CblC-CblD binding, encoded by MMADHC; located in mitochondrion, cytoplasm
   follows step 7, 6
6. cob(II)alamin-[CblC-CblD complex] + a [corrinoid adenosyltransferase] => cob(II)alamin-[corrinoid adenosyltranferase] + a [cyanocobalamin reductase CblC] + a [cobalamin trafficking protein CblD] (RXN-19349)
   enzyme: cob(II)alamin transferase, encoded by MMADHC; located in mitochondrion, cytoplasm
   follows step 3
7. 2 cyanocob(III)alamin + 2 [cyanocobalamin reductase CblC] + NADPH + H+ => 2 cob(II)alamin-[cyanocobalamin reductase CblC] + NADP+ + 2 hydrogen cyanide (EC 1.16.1.6; 1.6.99.12-RXN)
   enzyme: cyanocobalamin reductase (cyanide-eliminating), encoded by MMACHC; cofactors: FAD, FMN; located in cytoplasm
   follows step 4
8. 2 S-adenosyl-L-methionine + 2 cob(II)alamin-[methionine synthase] + NADPH => 2 methylcob(III)alamin-[methionine synthase] + 2 S-adenosyl-L-homocysteine + NADP+ + H+ (EC 1.16.1.8; 2.1.1.135-RXN)
   enzyme: methionine synthase reductase, encoded by MTRR; cofactors: FAD, FMN; located in mitochondrion
   follows step 4

Genes (4): MMAB, MMADHC, MMACHC, MTRR

Identifier: PWY-7974
Pathway class: Cobinamide Salvage
Expected taxonomic range: Eukaryota
